# Proteasome - Candidatus Nitrosopumilus koreensis
KEGG pathway nkr03050
Organism: Candidatus Nitrosopumilus koreensis (Prokaryotes > Archaea > Nitrososphaerota > Nitrosopumilus)
Genes are placed on KEGG's reference pathway by orthology. The organism may not use every step.
Class: Genetic Information Processing > Folding, sorting and degradation

Genes
- NKOR_04460: proteasome subunit alpha [K03432; EC 3.4.25.1]
- NKOR_07405: proteasome subunit alpha [K03432; EC 3.4.25.1]
- NKOR_03575: proteasome endopeptidase complex protein [K03433; EC 3.4.25.1]
- NKOR_09175: proteasome endopeptidase complex protein [K03433; EC 3.4.25.1]
